Purine nucleoside salvage in Sinosporangium album

Class: Purine metabolism. Proteins placed by automatic annotation (unreviewed entries).

Member: purine-nucleoside phosphorylase (EC 2.4.2.1). Genes: SAMN05421505_11213 (A0A1G8A4G2)
  a purine D-ribonucleoside + phosphate = a purine nucleobase + alpha-D-ribose 1-phosphate [RHEA:19805]
Member: purine-nucleoside phosphorylase (EC 2.4.2.1). Genes: SAMN05421505_106214 (A0A1G7W639)
  a purine 2'-deoxy-D-ribonucleoside + phosphate = a purine nucleobase + 2-deoxy-alpha-D-ribose 1-phosphate [RHEA:36431]
